# Pyrimidine metabolism - Yersinia hibernica CFS1934
KEGG pathway yhi00240
Organism: Yersinia hibernica CFS1934 (Prokaryotes > Bacteria > Enterobacteria > Yersinia)
The steps and any description are KEGG's general ones. This genome's genes are matched to them by orthology.
Class: Metabolism > Nucleotide metabolism

De novo pyrimidine biosynthesis, glutamine (+ PRPP) => UMP (module M00051, complete in this genome):
Step 1: L-Glutamine => Carbamoyl phosphate. 2 ATP + L-Glutamine + HCO3- + H2O <=> 2 ADP + Orthophosphate + L-Glutamate + Carbamoyl phosphate (R00575, EC 6.3.5.5). Catalysed by carbamoyl-phosphate synthase large subunit: D5F51_03710; carbamoyl-phosphate synthase small subunit: D5F51_03705.
Step 2: Carbamoyl phosphate => N-Carbamoyl-L-aspartate. Carbamoyl phosphate + L-Aspartate <=> Orthophosphate + N-Carbamoyl-L-aspartate (R01397, EC 2.1.3.2). Catalysed by aspartate carbamoyltransferase catalytic subunit: pyrB (D5F51_19985); aspartate carbamoyltransferase regulatory subunit: D5F51_19990.
Step 3: N-Carbamoyl-L-aspartate <=> (S)-Dihydroorotate. (S)-Dihydroorotate + H2O <=> N-Carbamoyl-L-aspartate (R01993, EC 3.5.2.3). Catalysed by dihydroorotase: D5F51_20060, D5F51_06445.
Step 4: (S)-Dihydroorotate <=> Orotate. (S)-Dihydroorotate + Quinone <=> Orotate + Hydroquinone (R01868, EC 1.3.5.2). Catalysed by dihydroorotate dehydrogenase: D5F51_06175.
Step 5: Orotate + 5-Phospho-alpha-D-ribose 1-diphosphate <=> Orotidine 5'-phosphate. Orotidine 5'-phosphate + Diphosphate <=> Orotate + 5-Phospho-alpha-D-ribose 1-diphosphate (R01870, EC 2.4.2.10). Catalysed by orotate phosphoribosyltransferase: D5F51_00300.
Step 6: Orotidine 5'-phosphate => UMP. Orotidine 5'-phosphate <=> UMP + CO2 (R00965, EC 4.1.1.23). Catalysed by orotidine-5'-phosphate decarboxylase: D5F51_09035.

Pyrimidine deoxyribonucleotide biosynthesis, UDP => dTTP (module M00938, complete in this genome):
Step 1: UDP => dUDP. dUDP + Thioredoxin disulfide + H2O <=> Thioredoxin + UDP (R02018, EC 1.17.4.1). Catalysed by ribonucleoside-diphosphate reductase alpha chain: D5F51_05405, nrdE (D5F51_16925); ribonucleoside-diphosphate reductase beta chain: D5F51_05400, nrdF (D5F51_16930).
Step 2: dUDP <=> dUTP. ATP + dUDP <=> ADP + dUTP (R02331, EC 2.7.4.6). Catalysed by nucleoside-diphosphate kinase: D5F51_16155.
Step 3: dUTP => dUMP. dUTP + H2O <=> dUMP + Diphosphate (R02100, EC 3.6.1.23). Catalysed by dUTP diphosphatase: D5F51_00310.
Step 4: dUMP => dTMP. dUMP + 5,10-Methylenetetrahydrofolate <=> Dihydrofolate + dTMP (R02101, EC 2.1.1.45). Catalysed by thymidylate synthase: D5F51_17375.
Step 5: dTMP => dTDP. ATP + dTMP <=> ADP + dTDP (R02094, EC 2.7.4.9). Catalysed by dTMP kinase: D5F51_06525.
Step 6: dTDP <=> dTTP. ATP + dTDP <=> ADP + dTTP (R02093, EC 2.7.4.6). Catalysed by nucleoside-diphosphate kinase: D5F51_16155.

Pyrimidine ribonucleotide biosynthesis, UMP => UDP/UTP,CDP/CTP (module M00052, complete in this genome):
Step 1: UMP <=> UDP. ATP + UMP <=> ADP + UDP (R00158, EC 2.7.4.22). Catalysed by uridylate kinase: D5F51_17195.
Step 2: UDP <=> UTP. ATP + UDP <=> ADP + UTP (R00156, EC 2.7.4.6). Catalysed by nucleoside-diphosphate kinase: D5F51_16155.
Step 3: UTP => CTP. ATP + UTP + Ammonia <=> ADP + Orthophosphate + CTP (R00571, EC 6.3.4.2). Catalysed by CTP synthase: D5F51_04590. Alternatively: ATP + UTP + L-Glutamine + H2O <=> ADP + Orthophosphate + CTP + L-Glutamate (R00573, EC 6.3.4.2). Catalysed by CTP synthase: D5F51_04590.
Step 4: CTP <=> CDP. ATP + CDP <=> ADP + CTP (R00570, EC 2.7.4.6). Catalysed by nucleoside-diphosphate kinase: D5F51_16155.

Deoxyribonucleotide biosynthesis, ADP/GDP/CDP/UDP => dATP/dGTP/dCTP/dUTP (module M00053, complete in this genome):
Step 1: ADP => dADP. dADP + Thioredoxin disulfide + H2O <=> Thioredoxin + ADP (R02017, EC 1.17.4.1). Catalysed by ribonucleoside-diphosphate reductase alpha chain: D5F51_05405, nrdE; ribonucleoside-diphosphate reductase beta chain: D5F51_05400, nrdF.
Step 2: dADP => dATP. ATP + dADP <=> ADP + dATP (R01137, EC 2.7.4.6). Catalysed by nucleoside-diphosphate kinase: D5F51_16155.
Step 3: New starting compound: GDP => dGDP. dGDP + Thioredoxin disulfide + H2O <=> GDP + Thioredoxin (R02019, EC 1.17.4.1). Catalysed by ribonucleoside-diphosphate reductase alpha chain: D5F51_05405, nrdE; ribonucleoside-diphosphate reductase beta chain: D5F51_05400, nrdF.
Step 4: dGDP => dGTP. ATP + dGDP <=> ADP + dGTP (R01857, EC 2.7.4.6). Catalysed by nucleoside-diphosphate kinase: D5F51_16155.
Step 5: New starting compound: CDP => dCDP. dCDP + Thioredoxin disulfide + H2O <=> Thioredoxin + CDP (R02024, EC 1.17.4.1). Catalysed by ribonucleoside-diphosphate reductase alpha chain: D5F51_05405, nrdE; ribonucleoside-diphosphate reductase beta chain: D5F51_05400, nrdF.
Step 6: dCDP <=> dCTP. ATP + dCDP <=> ADP + dCTP (R02326, EC 2.7.4.6). Catalysed by nucleoside-diphosphate kinase: D5F51_16155.
Step 7: New starting compound: UDP => dUDP. Reaction R02018 (D5F51_05405, nrdE, D5F51_05400, nrdF), as in step 1 of module M00938.
Step 8: dUDP <=> dUTP. Reaction R02331 (D5F51_16155), as in step 2 of module M00938.

Further reactions:
* 3-Oxopropanoate => 3-Hydroxypropanoate. 3-Hydroxypropanoate + NADP+ <=> 3-Oxopropanoate + NADPH + H+ (R09289, EC 1.1.1.-). Catalysed by 3-hydroxy acid dehydrogenase / malonic semialdehyde reductase: ydfG (D5F51_08760).
* Uracil => UMP. UMP + Diphosphate <=> Uracil + 5-Phospho-alpha-D-ribose 1-diphosphate (R00966, EC 2.4.2.9). Catalysed by uracil phosphoribosyltransferase: D5F51_15895.
* UMP => Uridine. UMP + H2O <=> Uridine + Orthophosphate (R00963, EC 3.1.3.5, 3.1.3.-). Catalysed by 5'-nucleotidase: D5F51_12895; 5'/3'-nucleotidase: surE (D5F51_04695); pyrimidine 5'-nucleotidase: D5F51_08580; 5'-nucleotidase / UDP-sugar diphosphatase: D5F51_13505.
* Uridine => UMP. ATP + Uridine <=> ADP + UMP (R00964, EC 2.7.1.48). Catalysed by uridine kinase: D5F51_11845.
* Uracil <=> Pseudouridine 5'-phosphate. Uracil + D-Ribose 5-phosphate <=> Pseudouridine 5'-phosphate + H2O (R01055, EC 4.2.1.70). Catalysed by pseudouridylate synthase: D5F51_14135.
* UMP => Uracil. UMP + H2O <=> Uracil + D-Ribose 5-phosphate (R12955, EC 3.2.2.10). Catalysed by pyrimidine/purine-5'-nucleotide nucleosidase: D5F51_17260.
* Uridine => UMP. UTP + Uridine <=> UDP + UMP (R00967). Catalysed by uridine kinase: D5F51_11845.
* Uridine => UMP. GTP + Uridine <=> GDP + UMP (R00968, EC 2.7.1.48). Catalysed by uridine kinase: D5F51_11845.
* Uridine => UMP. ITP + Uridine <=> IDP + UMP (R00970). Catalysed by uridine kinase: D5F51_11845.
* Uridine => Uracil. Uridine + H2O <=> Uracil + D-Ribose (R01080, EC 3.2.2.3, 3.2.2.8). Catalysed by pyrimidine-specific ribonucleoside hydrolase: rihA (D5F51_12990).
* Uridine <=> Uracil. Uridine + Orthophosphate <=> Uracil + alpha-D-Ribose 1-phosphate (R01876, EC 2.4.2.2, 2.4.2.3). Catalysed by uridine phosphorylase: D5F51_01340; purine/pyrimidine-nucleoside phosphorylase: D5F51_14060.
* Uridine => UMP. dGTP + Uridine <=> dGDP + UMP (R01880). Catalysed by uridine kinase: D5F51_11845.
* Uridine => UMP. dTTP + Uridine <=> dTDP + UMP (R02097). Catalysed by uridine kinase: D5F51_11845.
* Uridine => UMP. dCTP + Uridine <=> dCDP + UMP (R02327). Catalysed by uridine kinase: D5F51_11845.
* Uridine => UMP. dUTP + Uridine <=> dUDP + UMP (R02332). Catalysed by uridine kinase: D5F51_11845.
* dUMP => dUDP. ATP + dUMP <=> ADP + dUDP (R02098, EC 2.7.4.9). Catalysed by dTMP kinase: D5F51_06525.
* dUMP => Deoxyuridine. dUMP + H2O <=> Deoxyuridine + Orthophosphate (R02102, EC 3.1.3.5, 3.1.3.89, 3.1.3.-). Catalysed by 5'-nucleotidase: D5F51_12895; 5'/3'-nucleotidase: surE; 5'-nucleotidase: D5F51_03300; 5'-deoxynucleotidase: D5F51_05200; pyrimidine 5'-nucleotidase: D5F51_08580; 5'-nucleotidase / UDP-sugar diphosphatase: D5F51_13505.
* Deoxyuridine => dUMP. ATP + Deoxyuridine <=> ADP + dUMP (R02099, EC 2.7.1.21). Catalysed by thymidine kinase: D5F51_09330.
* Deoxyuridine <=> Uracil. Deoxyuridine + Orthophosphate <=> Uracil + 2-Deoxy-D-ribose 1-phosphate (R02484, EC 2.4.2.3, 2.4.2.4). Catalysed by uridine phosphorylase: D5F51_01340; thymidine phosphorylase: deoA (D5F51_03205).
* dTMP => Thymidine. dTMP + H2O <=> Thymidine + Orthophosphate (R01569, EC 3.1.3.5, 3.1.3.89, 3.1.3.-). Catalysed by 5'-nucleotidase: D5F51_12895; 5'/3'-nucleotidase: surE; 5'-nucleotidase: D5F51_03300; 5'-deoxynucleotidase: D5F51_05200; pyrimidine 5'-nucleotidase: D5F51_08580; 5'-nucleotidase / UDP-sugar diphosphatase: D5F51_13505.
* Thymidine => dTMP. ATP + Thymidine <=> ADP + dTMP (R01567, EC 2.7.1.21). Catalysed by thymidine kinase: D5F51_09330.
* dTMP => Thymine. dTMP + H2O <=> Thymine + 2-Deoxy-D-ribose 1-phosphate (R12956, EC 3.2.2.10). Catalysed by pyrimidine/purine-5'-nucleotide nucleosidase: D5F51_17260.
* Thymidine <=> Thymine + 2-Deoxy-D-ribose 1-phosphate. Thymidine + Orthophosphate <=> Thymine + 2-Deoxy-D-ribose 1-phosphate (R01570, EC 2.4.2.2, 2.4.2.4). Catalysed by thymidine phosphorylase: deoA; purine/pyrimidine-nucleoside phosphorylase: D5F51_14060.
* dTTP => dTMP. dTTP + H2O <=> dTMP + Diphosphate (R11323, EC 3.6.1.9, 3.6.1.-). Catalysed by nucleoside triphosphate diphosphatase: D5F51_04585; nucleoside triphosphate pyrophosphatase: D5F51_20165.
* UTP => UMP. UTP + H2O <=> UMP + Diphosphate (R00662, EC 3.6.1.9, 3.6.1.-). Catalysed by nucleoside triphosphate diphosphatase: D5F51_04585; nucleoside triphosphate pyrophosphatase: D5F51_20165; UTP pyrophosphatase: D5F51_19600.
* UTP => dUTP. UTP + Formate <=> dUTP + CO2 + H2O (R11635, EC 1.1.98.6). Catalysed by ribonucleoside-triphosphate reductase (formate): D5F51_02670.
* CTP => CMP. CTP + H2O <=> CMP + Diphosphate (R00515, EC 3.6.1.65, 3.6.1.9, 3.6.1.-). Catalysed by nucleoside triphosphate diphosphatase: D5F51_04585; nucleoside triphosphate pyrophosphatase: D5F51_20165; (d)CTP diphosphatase: D5F51_09400.
* CMP => Cytosine. CMP + H2O <=> Cytosine + D-Ribose 5-phosphate (R00510, EC 3.2.2.10). Catalysed by pyrimidine/purine-5'-nucleotide nucleosidase: D5F51_17260.
* Cytosine => Uracil. Cytosine + H2O <=> Uracil + Ammonia (R00974, EC 3.5.4.1). Catalysed by cytosine/creatinine deaminase: D5F51_20975.
* Cytosine <=> Cytidine. Cytidine + Orthophosphate <=> Cytosine + alpha-D-Ribose 1-phosphate (R02296, EC 2.4.2.2). Catalysed by purine/pyrimidine-nucleoside phosphorylase: D5F51_14060.
* Cytidine => CMP. ATP + Cytidine <=> ADP + CMP (R00513, EC 2.7.1.48). Catalysed by uridine kinase: D5F51_11845.
* CMP => Cytidine. CMP + H2O <=> Cytidine + Orthophosphate (R00511, EC 3.1.3.5, 3.1.3.-). Catalysed by 5'-nucleotidase: D5F51_12895; 5'/3'-nucleotidase: surE; pyrimidine 5'-nucleotidase: D5F51_08580; 5'-nucleotidase / UDP-sugar diphosphatase: D5F51_13505.
* Cytidine => CMP. UTP + Cytidine <=> UDP + CMP (R00516). Catalysed by uridine kinase: D5F51_11845.
* CMP <=> CDP. ATP + CMP <=> ADP + CDP (R00512, EC 2.7.4.25). Catalysed by CMP/dCMP kinase: D5F51_06040.
* dCTP => dCMP. dCTP + H2O <=> dCMP + Diphosphate (R01668, EC 3.6.1.65). Catalysed by (d)CTP diphosphatase: D5F51_09400.
* dCMP => Deoxycytidine. dCMP + H2O <=> Deoxycytidine + Orthophosphate (R01664, EC 3.1.3.5, 3.1.3.89, 3.1.3.-). Catalysed by 5'-nucleotidase: D5F51_12895; 5'/3'-nucleotidase: surE; 5'-nucleotidase: D5F51_03300; 5'-deoxynucleotidase: D5F51_05200; pyrimidine 5'-nucleotidase: D5F51_08580; 5'-nucleotidase / UDP-sugar diphosphatase: D5F51_13505.
* dCMP <=> dCDP. ATP + dCMP <=> ADP + dCDP (R01665, EC 2.7.4.25). Catalysed by CMP/dCMP kinase: D5F51_06040.
* 2'-Deoxy-5-hydroxymethylcytidine-5'-diphosphate => 2'-Deoxy-5-hydroxymethylcytidine-5'-triphosphate. 2'-Deoxy-5-hydroxymethylcytidine-5'-diphosphate + ATP <=> 2'-Deoxy-5-hydroxymethylcytidine-5'-triphosphate + ADP (R00139, EC 2.7.4.6). Catalysed by nucleoside-diphosphate kinase: D5F51_16155.
* Deoxycytidine => Deoxyuridine. Deoxycytidine + H2O <=> Deoxyuridine + Ammonia (R02485, EC 3.5.4.5). Catalysed by cytidine deaminase: D5F51_11890.
* dCTP => dUTP. dCTP + H2O <=> dUTP + Ammonia (R02325, EC 3.5.4.13). Catalysed by dCTP deaminase: D5F51_11840.
* Cytidine => CMP. GTP + Cytidine <=> GDP + CMP (R00517, EC 2.7.1.48). Catalysed by uridine kinase: D5F51_11845.
* Cytidine => CMP. dATP + Cytidine <=> dADP + CMP (R01548). Catalysed by uridine kinase: D5F51_11845.
* Cytidine => Uridine. Cytidine + H2O <=> Uridine + Ammonia (R01878, EC 3.5.4.5). Catalysed by cytidine deaminase: D5F51_11890.
* Cytidine => CMP. dGTP + Cytidine <=> dGDP + CMP (R02091). Catalysed by uridine kinase: D5F51_11845.
* Cytidine => Cytosine. Cytidine + H2O <=> Cytosine + D-Ribose (R02137, EC 3.2.2.8). Catalysed by pyrimidine-specific ribonucleoside hydrolase: rihA.
* Cytidine => CMP. dCTP + Cytidine <=> dCDP + CMP (R02371). Catalysed by uridine kinase: D5F51_11845.
* Cytidine => CMP. dUTP + Cytidine <=> dUDP + CMP (R02372). Catalysed by uridine kinase: D5F51_11845.
* CTP => dCTP. CTP + Formate <=> dCTP + CO2 + H2O (R11636, EC 1.1.98.6). Catalysed by ribonucleoside-triphosphate reductase (formate): D5F51_02670.
* 5-Methylcytosine => Thymine. 5-Methylcytosine + H2O <=> Thymine + Ammonia (R01411, EC 3.5.4.1). Catalysed by cytosine/creatinine deaminase: D5F51_20975.
* Pseudouridine => Pseudouridine 5'-phosphate. ATP + Pseudouridine <=> ADP + Pseudouridine 5'-phosphate (R03315, EC 2.7.1.83). Catalysed by pseudouridine kinase: D5F51_14140.
* 2',3'-Cyclic UMP => 3'-UMP. 2',3'-Cyclic UMP + H2O <=> 3'-UMP (R03538, EC 3.1.4.16). Catalysed by 2',3'-cyclic-nucleotide 2'-phosphodiesterase / 3'-nucleotidase: D5F51_12675, D5F51_02270.
* 3'-UMP => Uridine. 3'-UMP + H2O <=> Uridine + Orthophosphate (R01877, EC 3.1.3.6). Catalysed by 2',3'-cyclic-nucleotide 2'-phosphodiesterase / 3'-nucleotidase: D5F51_12675, D5F51_02270; 5'/3'-nucleotidase: surE.
* 2',3'-Cyclic CMP => 3'-CMP. 2',3'-Cyclic CMP + H2O <=> 3'-CMP (R03929, EC 3.1.4.16). Catalysed by 2',3'-cyclic-nucleotide 2'-phosphodiesterase / 3'-nucleotidase: D5F51_12675, D5F51_02270.
* 3'-CMP => Cytidine. 3'-CMP + H2O <=> Cytidine + Orthophosphate (R02370, EC 3.1.3.6). Catalysed by 2',3'-cyclic-nucleotide 2'-phosphodiesterase / 3'-nucleotidase: D5F51_12675, D5F51_02270; 5'/3'-nucleotidase: surE.

Compounds on the reference map, across all species:
UDP; DNA; RNA; CMP; CTP; L-Glutamine; UTP; Urea; beta-Alanine; UMP; Uracil; CDP; 5-Phospho-alpha-D-ribose 1-diphosphate; Carbamoyl phosphate; Thymine; Thymidine; 3-Oxopropanoate; dCMP; Orotate; Uridine; (S)-Dihydroorotate; dTDP; dTMP; dUMP; Cytosine; Malonate; 5,6-Dihydrouracil; N-Carbamoyl-L-aspartate; dCTP; dTTP; dUTP; Cytidine; Deoxyuridine; 2-Deoxy-D-ribose 1-phosphate; dCDP; Barbiturate; Deoxycytidine; 3',5'-Cyclic CMP; 3-Hydroxypropanoate; Orotidine 5'-phosphate; Pseudouridine 5'-phosphate; (R)-3-Amino-2-methylpropanoate; dUDP; 3'-UMP; Carbamate; Pseudouridine; Methylmalonate; 2',3'-Cyclic CMP; 2',3'-Cyclic UMP; 5-Methylcytosine; 3-Ureidopropionate; 5-Hydroxymethyldeoxycytidylate; 5-Methylbarbiturate; 3'-CMP; P1,P4-Bis(5'-uridyl) tetraphosphate; 2'-Deoxy-5-hydroxymethylcytidine-5'-diphosphate; 2'-Deoxy-5-hydroxymethylcytidine-5'-triphosphate; 3-Oxo-3-ureidopropanoate; (Z)-3-Ureidoacrylate peracid; (Z)-3-Peroxyaminoacrylate; Aminoacrylate; Ureidoacrylate; 3-Oxo-3-ureidoisobutyrate; (R)-5,6-Dihydrothymine; (R)-3-Ureidoisobutyrate; 3',5'-Cyclic UMP

Modules complete in this genome:
* De novo pyrimidine biosynthesis, glutamine (+ PRPP) => UMP (M00051)
* Pyrimidine ribonucleotide biosynthesis, UMP => UDP/UTP,CDP/CTP (M00052)
* Deoxyribonucleotide biosynthesis, ADP/GDP/CDP/UDP => dATP/dGTP/dCTP/dUTP (M00053)
* Pyrimidine deoxyribonucleotide biosynthesis, UDP => dTTP (M00938)

Related pathways:
* Pentose phosphate pathway; Arginine biosynthesis; Alanine, aspartate and glutamate metabolism; Valine, leucine and isoleucine degradation; beta-Alanine metabolism
